Organism: Myceligenerans xiligouense. Proteins placed by automatic annotation (unreviewed entries).

Sub-pathway: D-glyceraldehyde 3-phosphate and glycerone phosphate from D-glucose
Step 2 of 4: glucose-6-phosphate isomerase (EC 5.3.1.9). Genes: pgi (EDD34_0190, A0A3N4Z3C9)
  alpha-D-glucose 6-phosphate = beta-D-fructose 6-phosphate [RHEA:11816]
Step 3 of 4: diphosphate--fructose-6-phosphate 1-phosphotransferase (EC 2.7.1.90). Genes: pfp (EDD34_1454, A0A3N4YL71)
  beta-D-fructose 6-phosphate + diphosphate = beta-D-fructose 1,6-bisphosphate + phosphate + H(+) [RHEA:13613]
Step 4 of 4: fructose-bisphosphate aldolase (EC 4.1.2.13). Genes: EDD34_3921 (A0A3N4YUU5)
  beta-D-fructose 1,6-bisphosphate = D-glyceraldehyde 3-phosphate + dihydroxyacetone phosphate [RHEA:14729]

Sub-pathway: D-glyceraldehyde 3-phosphate from glycerone phosphate
Step 1 of 1: triose-phosphate isomerase (EC 5.3.1.1). Genes: tpiA (EDD34_1866, A0A3N4YKI4)
  D-glyceraldehyde 3-phosphate = dihydroxyacetone phosphate [RHEA:18585]

Sub-pathway: pyruvate from D-glyceraldehyde 3-phosphate
Step 2 of 5: phosphoglycerate kinase (EC 2.7.2.3). Genes: pgk (EDD34_1865, A0A3N4Z7F7)
  (2R)-3-phosphoglycerate + ATP = (2R)-3-phospho-glyceroyl phosphate + ADP [RHEA:14801]
Step 3 of 5: phosphoglycerate mutase (2,3-diphosphoglycerate-dependent) (EC 5.4.2.11); phosphoglycerate mutase (2,3-diphosphoglycerate-independent) (EC 5.4.2.12). Genes: gpmA (EDD34_0355, A0A3N4ZIQ2)
  (2R)-2-phosphoglycerate = (2R)-3-phosphoglycerate [RHEA:15901]
Step 4 of 5: phosphopyruvate hydratase (EC 4.2.1.11). Genes: eno (EDD34_0556, A0A3N4Z469)
  (2R)-2-phosphoglycerate = phosphoenolpyruvate + H2O [RHEA:10164]
Step 5 of 5: pyruvate kinase (EC 2.7.1.40). Genes: EDD34_1814 (A0A3N4Z7B0)
  pyruvate + ATP = phosphoenolpyruvate + ADP + H(+) [RHEA:18157]

Pathway: glycolysis (carbohydrate degradation) in Myceligenerans xiligouense.
